# Virion - Lassa virus and SFTS virus - Anopheles funestus (African malaria mosquito)
KEGG pathway afun03273
Organism: Anopheles funestus (African malaria mosquito) (Eukaryotes > Animals > Insects > Diptera)
Derived from the reference map by orthology, which does not show that the pathway is active here.
Class: Genetic Information Processing > Information processing in viruses

Genes
- 125762537: lysosome-associated membrane glycoprotein 1-like [K06528]
- Dg (125771863): uncharacterized protein LOC125771863 isoform X1 [K06265]
- zip (125771419): myosin heavy chain, non-muscle isoform X1 [K10352]
